A KEGG organism pathway
Organism: Halobaculum roseum (Prokaryotes > Archaea > Methanobacteriota > Halobaculum)
Derived from the reference map by orthology, which does not show that the pathway is active here.

[Reactions]
* UDP-alpha-D-galactose <=> UDP-glucose. UDP-glucose <=> UDP-alpha-D-galactose (R00291, EC 5.1.3.2). Catalysed by UDP-glucose 4-epimerase: K6T36_03310, K6T36_05110, K6T36_17355.
* D-Galactonate => 2-Dehydro-3-deoxy-D-galactonate. D-Galactonate <=> 2-Dehydro-3-deoxy-D-galactonate + H2O (R03033, EC 4.2.1.140, 4.2.1.6). Catalysed by galactonate dehydratase: dgoD (K6T36_03120), dgoD (K6T36_03780); gluconate/galactonate dehydratase: K6T36_02700.
* 2-Dehydro-3-deoxy-6-phospho-D-galactonate => D-Glyceraldehyde 3-phosphate. 2-Dehydro-3-deoxy-6-phospho-D-galactonate <=> Pyruvate + D-Glyceraldehyde 3-phosphate (R01064, EC 4.1.2.55). Catalysed by 2-dehydro-3-deoxy-phosphogluconate/2-dehydro-3-deoxy-6-phosphogalactonate aldolase: eda (K6T36_05985).
* alpha-D-Glucose <=> alpha-D-Glucose 6-phosphate. ATP + alpha-D-Glucose <=> ADP + alpha-D-Glucose 6-phosphate (R01786, EC 2.7.1.2). Catalysed by glucokinase: K6T36_12280.
* Sucrose => D-Glucose + D-Fructose. Sucrose + H2O <=> D-Fructose + D-Glucose (R00801, EC 3.2.1.26). Catalysed by beta-fructofuranosidase: K6T36_07515.
* Raffinose => Melibiose. Raffinose + H2O <=> Melibiose + D-Fructose (R02410, EC 3.2.1.26). Catalysed by beta-fructofuranosidase: K6T36_07515.
* Stachyose => D-Gal alpha 1->6D-Gal alpha 1->6D-Glucose. Stachyose + H2O <=> D-Gal alpha 1->6D-Gal alpha 1->6D-Glucose + D-Fructose (R03635, EC 3.2.1.26). Catalysed by beta-fructofuranosidase: K6T36_07515.
* D-Glucose 1-phosphate <=> alpha-D-Glucose 6-phosphate (R00959, EC 5.4.2.2). Catalysed by phosphomannomutase / phosphoglucomutase: glmM (K6T36_09030).

[Other genes on the map]
* K6T36_13365: sugar kinase [K28886; EC 2.7.1.178, 2.7.1.58]

This pathway is Galactose metabolism - Halobaculum roseum.
KEGG pathway hre00052
Class: Metabolism > Carbohydrate metabolism

[Modules complete in this genome]
* Galactonate degradation, De Ley-Doudoroff pathway, galactonate => glycerate-3P (M00552)
